Organism: Paramixta manurensis. Proteins placed by automatic annotation (unreviewed entries).

Sub-pathway: agmatine from L-arginine
Step 1 of 1: arginine decarboxylase (EC 4.1.1.19). Genes: speA (PMPD1_3648, A0A6M8UU08)
  L-arginine + H(+) = agmatine + CO2 [RHEA:17641]

Pathway: agmatine biosynthesis (amine and polyamine biosynthesis) in Paramixta manurensis.
